Organism: Parambassis ranga. Proteins placed by automatic annotation (unreviewed entries).

Sub-pathway: (R)-lactate from methylglyoxal
Step 1 of 2: lactoylglutathione lyase (EC 4.4.1.5). Genes: LOC114428474 (A0A6P7HBA5), LOC114432984 (A0A6P7I2A1)
  (R)-S-lactoylglutathione = methylglyoxal + glutathione [RHEA:19069]

Pathway: methylglyoxal degradation (secondary metabolite metabolism) in Parambassis ranga.
